One subsystem of Haecon_GEMv0.2 (haecon-GEM), a genome-scale metabolic model of Haemonchus contortus: 3419 reactions and 177 genes (part 5 of 15).

760. MAR05683
   Na+ [extracellular] + phenylalanine [extracellular] + tyrosine [cytosol] -> Na+ [cytosol] + phenylalanine [cytosol] + tyrosine [extracellular]
   Genes: V3C99_004581
   Evidence: PMID 14770309, 14770310

761. MAR05698
   Na+ [extracellular] + phenylalanine [cytosol] + tyrosine [extracellular] -> Na+ [cytosol] + phenylalanine [extracellular] + tyrosine [cytosol]
   Genes: V3C99_004581
   Evidence: PMID 14770309, 14770310

762. MAR05686
   Na+ [extracellular] + phenylalanine [extracellular] + proline [cytosol] -> Na+ [cytosol] + phenylalanine [cytosol] + proline [extracellular]
   Genes: V3C99_004581
   Evidence: PMID 14770309, 14770310

763. MAR05743
   Na+ [extracellular] + phenylalanine [cytosol] + proline [extracellular] -> Na+ [cytosol] + phenylalanine [extracellular] + proline [cytosol]
   Genes: V3C99_004581
   Evidence: PMID 14770309, 14770310

764. MAR05688
   Na+ [extracellular] + phenylalanine [extracellular] + valine [cytosol] -> Na+ [cytosol] + phenylalanine [cytosol] + valine [extracellular]
   Genes: V3C99_004581
   Evidence: PMID 14770309, 14770310

765. MAR05773
   Na+ [extracellular] + phenylalanine [cytosol] + valine [extracellular] -> Na+ [cytosol] + phenylalanine [extracellular] + valine [cytosol]
   Genes: V3C99_004581
   Evidence: PMID 14770309, 14770310

766. MAR05689
   Na+ [extracellular] + phenylalanine [extracellular] + threonine [cytosol] -> Na+ [cytosol] + phenylalanine [cytosol] + threonine [extracellular]
   Genes: V3C99_004581
   Evidence: PMID 14770309, 14770310

767. MAR05788
   Na+ [extracellular] + phenylalanine [cytosol] + threonine [extracellular] -> Na+ [cytosol] + phenylalanine [extracellular] + threonine [cytosol]
   Genes: V3C99_004581
   Evidence: PMID 14770309, 14770310

768. MAR05857
   lysine [cytosol] + Na+ [extracellular] + phenylalanine [extracellular] -> lysine [extracellular] + Na+ [cytosol] + phenylalanine [cytosol]
   Genes: V3C99_004581
   Evidence: PMID 14770309, 14770310

769. MAR05910
   lysine [extracellular] + serine [cytosol] -> lysine [cytosol] + serine [extracellular]
   Genes: V3C99_004581 and V3C99_011790
   Evidence: PMID 14770309, 14770310

770. MAR05842
   lysine [cytosol] + Na+ [extracellular] + serine [extracellular] -> lysine [extracellular] + Na+ [cytosol] + serine [cytosol]
   Genes: V3C99_004581 or V3C99_011790
   Evidence: PMID 14770309, 14770310

771. MAR05911
   lysine [extracellular] + methionine [cytosol] -> lysine [cytosol] + methionine [extracellular]
   Genes: V3C99_004581 and V3C99_011790
   Evidence: PMID 14770309, 14770310

772. MAR05847
   lysine [cytosol] + methionine [extracellular] + Na+ [extracellular] -> lysine [extracellular] + methionine [cytosol] + Na+ [cytosol]
   Genes: V3C99_004581
   Evidence: PMID 14770309, 14770310

773. MAR05912
   lysine [extracellular] + tryptophan [cytosol] -> lysine [cytosol] + tryptophan [extracellular]
   Genes: V3C99_004581 and V3C99_011790
   Evidence: PMID 14770309, 14770310

774. MAR05852
   lysine [cytosol] + Na+ [extracellular] + tryptophan [extracellular] -> lysine [extracellular] + Na+ [cytosol] + tryptophan [cytosol]
   Genes: V3C99_004581
   Evidence: PMID 14770309, 14770310

775. MAR05913
   lysine [extracellular] + phenylalanine [cytosol] -> lysine [cytosol] + phenylalanine [extracellular]
   Genes: V3C99_004581 and V3C99_011790
   Evidence: PMID 14770309, 14770310

776. MAR05862
   lysine [cytosol] + Na+ [extracellular] + tyrosine [extracellular] -> lysine [extracellular] + Na+ [cytosol] + tyrosine [cytosol]
   Genes: V3C99_004581
   Evidence: PMID 14770309, 14770310

777. MAR05914
   lysine [extracellular] + tyrosine [cytosol] -> lysine [cytosol] + tyrosine [extracellular]
   Genes: V3C99_004581 and V3C99_011790
   Evidence: PMID 14770309, 14770310

778. MAR05877
   lysine [cytosol] + Na+ [extracellular] + proline [extracellular] -> lysine [extracellular] + Na+ [cytosol] + proline [cytosol]
   Genes: V3C99_004581
   Evidence: PMID 14770309, 14770310

779. MAR05917
   lysine [extracellular] + proline [cytosol] -> lysine [cytosol] + proline [extracellular]
   Genes: V3C99_004581 and V3C99_011790
   Evidence: PMID 14770309, 14770310

780. MAR05887
   lysine [cytosol] + Na+ [extracellular] + valine [extracellular] -> lysine [extracellular] + Na+ [cytosol] + valine [cytosol]
   Genes: V3C99_004581
   Evidence: PMID 14770309, 14770310

781. MAR05919
   lysine [extracellular] + valine [cytosol] -> lysine [cytosol] + valine [extracellular]
   Genes: V3C99_004581 and V3C99_011790
   Evidence: PMID 14770309, 14770310

782. MAR05892
   lysine [cytosol] + Na+ [extracellular] + threonine [extracellular] -> lysine [extracellular] + Na+ [cytosol] + threonine [cytosol]
   Genes: V3C99_004581
   Evidence: PMID 14770309, 14770310

783. MAR05920
   lysine [extracellular] + threonine [cytosol] -> lysine [cytosol] + threonine [extracellular]
   Genes: V3C99_004581 and V3C99_011790
   Evidence: PMID 14770309, 14770310

784. MAR06302
   lysine [cytosol] + ornithine [mitochondria] + H+ [inner mitochondria] -> H+ [mitochondria] + lysine [mitochondria] + ornithine [cytosol]
   Genes: V3C99_002294
   Evidence: PMID 14598172

785. MAR06301
   lysine [mitochondria] + ornithine [cytosol] + H+ [inner mitochondria] -> H+ [mitochondria] + lysine [cytosol] + ornithine [mitochondria]
   Genes: V3C99_002294
   Evidence: PMID 14598172

786. MAR08016
   lysine [cytosol] -> lysine [peroxisome]

787. MAR08918
   lysine [cytosol] <-> lysine [nucleus]

788. MAR05105
   H+ [cytosol] + ornithine [mitochondria] -> H+ [mitochondria] + ornithine [cytosol]
   Genes: V3C99_002294
   Evidence: PMID 14598172, 8132483

789. MAR05864
   Na+ [extracellular] + ornithine [cytosol] + tyrosine [extracellular] -> Na+ [cytosol] + ornithine [extracellular] + tyrosine [cytosol]
   Genes: V3C99_004581
   Evidence: PMID 14770309, 14770310

790. MAR05944
   ornithine [extracellular] + tryptophan [cytosol] -> ornithine [cytosol] + tryptophan [extracellular]
   Genes: V3C99_004581 and V3C99_011790
   Evidence: PMID 14770309, 14770310

791. MAR05879
   Na+ [extracellular] + ornithine [cytosol] + proline [extracellular] -> Na+ [cytosol] + ornithine [extracellular] + proline [cytosol]
   Genes: V3C99_004581
   Evidence: PMID 14770309, 14770310

792. MAR05945
   ornithine [extracellular] + phenylalanine [cytosol] -> ornithine [cytosol] + phenylalanine [extracellular]
   Genes: V3C99_004581 and V3C99_011790
   Evidence: PMID 14770309, 14770310

793. MAR05889
   Na+ [extracellular] + ornithine [cytosol] + valine [extracellular] -> Na+ [cytosol] + ornithine [extracellular] + valine [cytosol]
   Genes: V3C99_004581
   Evidence: PMID 14770309, 14770310

794. MAR05946
   ornithine [extracellular] + tyrosine [cytosol] -> ornithine [cytosol] + tyrosine [extracellular]
   Genes: V3C99_004581 and V3C99_011790
   Evidence: PMID 14770309, 14770310

795. MAR05894
   Na+ [extracellular] + ornithine [cytosol] + threonine [extracellular] -> Na+ [cytosol] + ornithine [extracellular] + threonine [cytosol]
   Genes: V3C99_004581
   Evidence: PMID 14770309, 14770310

796. MAR05949
   ornithine [extracellular] + proline [cytosol] -> ornithine [cytosol] + proline [extracellular]
   Genes: V3C99_004581 and V3C99_011790
   Evidence: PMID 14770309, 14770310

797. MAR05527
   proline [cytosol] + tryptophan [extracellular] <-> proline [extracellular] + tryptophan [cytosol]
   Genes: V3C99_007156
   Evidence: PMID 14770309, 14770310

798. MAR05544
   proline [cytosol] + tyrosine [extracellular] <-> proline [extracellular] + tyrosine [cytosol]
   Genes: V3C99_007156
   Evidence: PMID 14770309, 14770310

799. MAR05564
   proline [cytosol] + valine [extracellular] <-> proline [extracellular] + valine [cytosol]
   Genes: V3C99_007156
   Evidence: PMID 14770309, 14770310

800. MAR05565
   proline [cytosol] + threonine [extracellular] <-> proline [extracellular] + threonine [cytosol]
   Genes: V3C99_007156
   Evidence: PMID 14770309, 14770310

801. MAR05740
   Na+ [extracellular] + proline [extracellular] + serine [cytosol] -> Na+ [cytosol] + proline [cytosol] + serine [extracellular]
   Genes: V3C99_004581
   Evidence: PMID 14770309, 14770310

802. MAR05641
   Na+ [extracellular] + proline [cytosol] + serine [extracellular] -> Na+ [cytosol] + proline [extracellular] + serine [cytosol]
   Genes: V3C99_004581 or V3C99_007156
   Evidence: PMID 14770309, 14770310

803. MAR05741
   methionine [cytosol] + Na+ [extracellular] + proline [extracellular] -> methionine [extracellular] + Na+ [cytosol] + proline [cytosol]
   Genes: V3C99_004581
   Evidence: PMID 14770309, 14770310

804. MAR05656
   methionine [extracellular] + Na+ [extracellular] + proline [cytosol] -> methionine [cytosol] + Na+ [cytosol] + proline [extracellular]
   Genes: V3C99_004581 or V3C99_007156
   Evidence: PMID 14770309, 14770310

805. MAR05771
   methionine [cytosol] + Na+ [extracellular] + valine [extracellular] -> methionine [extracellular] + Na+ [cytosol] + valine [cytosol]
   Genes: V3C99_004581
   Evidence: PMID 14770309, 14770310

806. MAR05658
   methionine [extracellular] + Na+ [extracellular] + valine [cytosol] -> methionine [cytosol] + Na+ [cytosol] + valine [extracellular]
   Genes: V3C99_004581 or V3C99_007156
   Evidence: PMID 14770309, 14770310

807. MAR05786
   methionine [cytosol] + Na+ [extracellular] + threonine [extracellular] -> methionine [extracellular] + Na+ [cytosol] + threonine [cytosol]
   Genes: V3C99_004581
   Evidence: PMID 14770309, 14770310

808. MAR05659
   methionine [extracellular] + Na+ [extracellular] + threonine [cytosol] -> methionine [cytosol] + Na+ [cytosol] + threonine [extracellular]
   Genes: V3C99_004581 or V3C99_007156
   Evidence: PMID 14770309, 14770310

809. MAR05112
   methionine [cytosol] -> methionine [mitochondria]
   Evidence: PMID 911815, 12930836, 16288981

810. MAR05091
   threonine [extracellular] -> threonine [cytosol]
   Genes: V3C99_004581 or V3C99_007156 or V3C99_011188
   Evidence: PMID 12930836, 16288981, 911815, 10049700, 10574970, 11389679, 11557028, 11564694, 12824232, 14574404

811. MAR05509
   serine [cytosol] + threonine [extracellular] <-> serine [extracellular] + threonine [cytosol]
   Genes: V3C99_007156
   Evidence: PMID 14770309, 14770310

812. MAR05079
   serine [extracellular] -> serine [cytosol]
   Genes: V3C99_004581 or V3C99_007156 or V3C99_011188
   Evidence: PMID 12930836, 16288981, 911815, 10049700, 10574970, 11389679, 11557028, 11564694, 12824232, 14574404

813. MAR05501
   serine [cytosol] + tryptophan [extracellular] <-> serine [extracellular] + tryptophan [cytosol]
   Genes: V3C99_007156
   Evidence: PMID 14770309, 14770310

814. MAR05503
   serine [cytosol] + tyrosine [extracellular] <-> serine [extracellular] + tyrosine [cytosol]
   Genes: V3C99_007156
   Evidence: PMID 14770309, 14770310

815. MAR05508
   serine [cytosol] + valine [extracellular] <-> serine [extracellular] + valine [cytosol]
   Genes: V3C99_007156
   Evidence: PMID 14770309, 14770310

816. MAR05636
   Na+ [extracellular] + serine [extracellular] + tryptophan [cytosol] -> Na+ [cytosol] + serine [cytosol] + tryptophan [extracellular]
   Genes: V3C99_004581 or V3C99_007156
   Evidence: PMID 14770309, 14770310

817. MAR05665
   Na+ [extracellular] + serine [cytosol] + tryptophan [extracellular] -> Na+ [cytosol] + serine [extracellular] + tryptophan [cytosol]
   Genes: V3C99_004581 or V3C99_007156
   Evidence: PMID 14770309, 14770310

818. MAR05638
   Na+ [extracellular] + serine [extracellular] + tyrosine [cytosol] -> Na+ [cytosol] + serine [cytosol] + tyrosine [extracellular]
   Genes: V3C99_004581 or V3C99_007156
   Evidence: PMID 14770309, 14770310

819. MAR05695
   Na+ [extracellular] + serine [cytosol] + tyrosine [extracellular] -> Na+ [cytosol] + serine [extracellular] + tyrosine [cytosol]
   Genes: V3C99_004581
   Evidence: PMID 14770309, 14770310

820. MAR05643
   Na+ [extracellular] + serine [extracellular] + valine [cytosol] -> Na+ [cytosol] + serine [cytosol] + valine [extracellular]
   Genes: V3C99_004581 or V3C99_007156
   Evidence: PMID 14770309, 14770310

821. MAR05770
   Na+ [extracellular] + serine [cytosol] + valine [extracellular] -> Na+ [cytosol] + serine [extracellular] + valine [cytosol]
   Genes: V3C99_004581
   Evidence: PMID 14770309, 14770310

822. MAR05644
   Na+ [extracellular] + serine [extracellular] + threonine [cytosol] -> Na+ [cytosol] + serine [cytosol] + threonine [extracellular]
   Genes: V3C99_002698 or V3C99_004581 or V3C99_013499
   Evidence: PMID 14770309, 14770310

823. MAR05785
   Na+ [extracellular] + serine [cytosol] + threonine [extracellular] -> Na+ [cytosol] + serine [extracellular] + threonine [cytosol]
   Genes: V3C99_002698 or V3C99_004581 or V3C99_013499
   Evidence: PMID 14770309, 14770310

824. MAR06375
   Na+ [extracellular] + serine [extracellular] -> Na+ [cytosol] + serine [cytosol]
   Genes: V3C99_017463
   Evidence: PMID 12845534, 10823827, 11452978, 15632147

825. MAR08687
   cystine [extracellular] + serine [cytosol] -> cystine [cytosol] + serine [extracellular]
   Genes: V3C99_004581 and V3C99_011790

826. Serine Transport by B0At3
   chloride [extracellular] + Na+ [extracellular] + serine [extracellular] -> chloride [cytosol] + Na+ [cytosol] + serine [cytosol]
   Genes: V3C99_017463

827. MAR05114
   serine [cytosol] -> serine [mitochondria]
   Genes: V3C99_012971
   Evidence: PMID 30442778

828. MAR04468
   serine [cytosol] <-> serine [peroxisome]

829. MAR05530
   threonine [cytosol] + tryptophan [extracellular] <-> threonine [extracellular] + tryptophan [cytosol]
   Genes: V3C99_007156
   Evidence: PMID 14770309, 14770310

830. MAR05326
   Na+ [extracellular] + threonine [extracellular] -> Na+ [cytosol] + threonine [cytosol]
   Genes: V3C99_017463
   Evidence: PMID 12845534, 10823827, 11452978, 15632147

831. MAR05547
   threonine [cytosol] + tyrosine [extracellular] <-> threonine [extracellular] + tyrosine [cytosol]
   Genes: V3C99_004763 or V3C99_007156
   Evidence: PMID 14770309, 14770310

832. MAR05572
   threonine [cytosol] + valine [extracellular] <-> threonine [extracellular] + valine [cytosol]
   Genes: V3C99_007156
   Evidence: PMID 14770309, 14770310

833. MAR05787
   Na+ [extracellular] + threonine [extracellular] + tryptophan [cytosol] -> Na+ [cytosol] + threonine [cytosol] + tryptophan [extracellular]
   Genes: V3C99_004581
   Evidence: PMID 14770309, 14770310

834. MAR05674
   Na+ [extracellular] + threonine [cytosol] + tryptophan [extracellular] -> Na+ [cytosol] + threonine [extracellular] + tryptophan [cytosol]
   Genes: V3C99_004581 or V3C99_007156
   Evidence: PMID 14770309, 14770310

835. MAR05789
   Na+ [extracellular] + threonine [extracellular] + tyrosine [cytosol] -> Na+ [cytosol] + threonine [cytosol] + tyrosine [extracellular]
   Genes: V3C99_004581
   Evidence: PMID 14770309, 14770310

836. MAR05704
   Na+ [extracellular] + threonine [cytosol] + tyrosine [extracellular] -> Na+ [cytosol] + threonine [extracellular] + tyrosine [cytosol]
   Genes: V3C99_004581
   Evidence: PMID 14770309, 14770310

837. MAR05792
   Na+ [extracellular] + proline [cytosol] + threonine [extracellular] -> Na+ [cytosol] + proline [extracellular] + threonine [cytosol]
   Genes: V3C99_004581
   Evidence: PMID 14770309, 14770310

838. MAR05742
   Na+ [extracellular] + proline [extracellular] + tryptophan [cytosol] -> Na+ [cytosol] + proline [cytosol] + tryptophan [extracellular]
   Genes: V3C99_004581
   Evidence: PMID 14770309, 14770310

839. MAR05671
   Na+ [extracellular] + proline [cytosol] + tryptophan [extracellular] -> Na+ [cytosol] + proline [extracellular] + tryptophan [cytosol]
   Genes: V3C99_004581 or V3C99_007156
   Evidence: PMID 14770309, 14770310

840. MAR05744
   Na+ [extracellular] + proline [extracellular] + tyrosine [cytosol] -> Na+ [cytosol] + proline [cytosol] + tyrosine [extracellular]
   Genes: V3C99_004581
   Evidence: PMID 14770309, 14770310

841. MAR05701
   Na+ [extracellular] + proline [cytosol] + tyrosine [extracellular] -> Na+ [cytosol] + proline [extracellular] + tyrosine [cytosol]
   Genes: V3C99_004581
   Evidence: PMID 14770309, 14770310

842. MAR05748
   Na+ [extracellular] + proline [extracellular] + valine [cytosol] -> Na+ [cytosol] + proline [cytosol] + valine [extracellular]
   Genes: V3C99_004581
   Evidence: PMID 14770309, 14770310

843. MAR05777
   Na+ [extracellular] + proline [cytosol] + valine [extracellular] -> Na+ [cytosol] + proline [extracellular] + valine [cytosol]
   Genes: V3C99_004581
   Evidence: PMID 14770309, 14770310

844. MAR05749
   Na+ [extracellular] + proline [extracellular] + threonine [cytosol] -> Na+ [cytosol] + proline [cytosol] + threonine [extracellular]
   Genes: V3C99_004581
   Evidence: PMID 14770309, 14770310

845. MAR04963
   glutamate [mitochondria] + proline [cytosol] -> glutamate [cytosol] + proline [mitochondria]
   Evidence: PMID 11004451, 8898903

846. MAR04931
   cystine [extracellular] + glutamate [cytosol] -> cystine [cytosol] + glutamate [extracellular]
   Genes: V3C99_004581
   Evidence: PMID 14770309, 14770310

847. MAR04932
   glutamate [extracellular] + H+ [extracellular] + K+ [cytosol] + 3 Na+ [extracellular] -> glutamate [cytosol] + H+ [cytosol] + K+ [extracellular] + 3 Na+ [cytosol]
   Genes: V3C99_011106
   Evidence: PMID 14530974

848. MAR03825
   aspartate [mitochondria] + glutamate [cytosol] + H+ [inner mitochondria] -> aspartate [cytosol] + glutamate [mitochondria] + H+ [mitochondria]
   Genes: V3C99_011053
   Evidence: PMID 14598172, 18406340

849. MAR09737
   aspartate [cytosol] -> aspartate [extracellular]

850. MAR05328
   aspartate [extracellular] + Na+ [extracellular] -> aspartate [cytosol] + Na+ [cytosol]
   Genes: V3C99_009636 or V3C99_011106
   Evidence: PMID 10823827

851. MAR03863
   3-sulfinoalanine [cytosol] + aspartate [mitochondria] <-> 3-sulfinoalanine [mitochondria] + aspartate [cytosol]
   Genes: V3C99_011053

852. MAR03864
   3-sulfinoalanine [mitochondria] + glutamate [cytosol] + H+ [inner mitochondria] -> 3-sulfinoalanine [cytosol] + glutamate [mitochondria] + H+ [mitochondria]
   Genes: V3C99_011053

853. MAR05447
   aspartate [extracellular] + H+ [extracellular] + K+ [cytosol] + 3 Na+ [extracellular] -> aspartate [cytosol] + H+ [cytosol] + K+ [extracellular] + 3 Na+ [cytosol]
   Genes: V3C99_011106
   Evidence: PMID 14530974

854. Aspartate Intake by System Asct-1 Transporter
   aspartate [extracellular] + Na+ [extracellular] + proline [cytosol] -> aspartate [cytosol] + Na+ [cytosol] + proline [extracellular]
   Genes: V3C99_002698
   Evidence: PMID 14502423, 11824937
   Note: ISBN:9780121533502 chapter 10, pages 389-391

855. Transport of L-Proline by the Apical Imino Amino Acid Transporters
   chloride [extracellular] + 2 Na+ [extracellular] + proline [extracellular] -> chloride [cytosol] + 2 Na+ [cytosol] + proline [cytosol]
   Genes: V3C99_017463
   Evidence: PMID 19657969, 15632147, 18195088, 18400692

856. MAR05125
   proline [cytosol] + H+ [inner mitochondria] -> H+ [mitochondria] + proline [mitochondria]
   Evidence: PMID 11004451

857. MAR05126
   proline [mitochondria] + H+ [inner mitochondria] -> H+ [mitochondria] + proline [cytosol]

858. Transport of L-Proline, Mitochondrial, EC 1.5.99.8
   proline [cytosol] -> proline [mitochondria]

859. Glutamate Intake by System Asct-1 Transporter
   glutamate [extracellular] + Na+ [extracellular] + proline [cytosol] -> glutamate [cytosol] + Na+ [cytosol] + proline [extracellular]
   Genes: V3C99_002698
   Evidence: PMID 14502423, 11824937
   Note: ISBN:9780121533502 chapter 10, pages 389-391

860. MAR05122
   glutamate [cytosol] + H+ [cytosol] -> glutamate [mitochondria] + H+ [mitochondria]
   Genes: V3C99_017147
   Evidence: PMID 14598172, 8132483

861. MAR08888
   glutamate [cytosol] <-> glutamate [endoplasmic reticulum]

862. MAR05330
   glutamate [extracellular] + Na+ [extracellular] -> glutamate [cytosol] + Na+ [cytosol]
   Genes: V3C99_009636 or V3C99_011106 or V3C99_017463
   Evidence: PMID 10823827

863. Glutamate Transport by B0At3
   chloride [extracellular] + glutamate [extracellular] + Na+ [extracellular] -> chloride [cytosol] + glutamate [cytosol] + Na+ [cytosol]
   Genes: V3C99_017463

864. MAR05794
   Na+ [extracellular] + threonine [extracellular] + valine [cytosol] -> Na+ [cytosol] + threonine [cytosol] + valine [extracellular]
   Genes: V3C99_004581
   Evidence: PMID 14770309, 14770310

865. MAR05779
   Na+ [extracellular] + threonine [cytosol] + valine [extracellular] -> Na+ [cytosol] + threonine [extracellular] + valine [cytosol]
   Genes: V3C99_004581
   Evidence: PMID 14770309, 14770310

866. MAR05089
   valine [cytosol] <-> valine [extracellular]
   Genes: V3C99_004581 or V3C99_007156 or V3C99_011188
   Evidence: PMID 12930836, 16288981, 911815, 10049700, 10574970, 11389679, 11557028, 11564694, 12824232, 14574404

867. MAR05314
   Na+ [extracellular] + valine [extracellular] -> Na+ [cytosol] + valine [cytosol]
   Genes: V3C99_017463
   Evidence: PMID 12930836, 17322374

868. MAR05529
   tryptophan [cytosol] + valine [extracellular] <-> tryptophan [extracellular] + valine [cytosol]
   Genes: V3C99_007156
   Evidence: PMID 14770309, 14770310

869. MAR05080
   tryptophan [cytosol] <-> tryptophan [extracellular]
   Genes: V3C99_004581 or V3C99_007156 or V3C99_011188
   Evidence: PMID 12930836, 16288981, 911815, 10049700, 10574970, 11389679, 11557028, 11564694, 12824232, 14574404

870. MAR05317
   Na+ [extracellular] + tryptophan [extracellular] -> Na+ [cytosol] + tryptophan [cytosol]
   Genes: V3C99_017463

871. MAR05524
   tryptophan [cytosol] + tyrosine [extracellular] <-> tryptophan [extracellular] + tyrosine [cytosol]
   Genes: V3C99_007156
   Evidence: PMID 14770309, 14770310

872. MAR05668
   Na+ [extracellular] + tryptophan [extracellular] + tyrosine [cytosol] -> Na+ [cytosol] + tryptophan [cytosol] + tyrosine [extracellular]
   Genes: V3C99_004581 or V3C99_007156
   Evidence: PMID 14770309, 14770310

873. MAR05697
   Na+ [extracellular] + tryptophan [cytosol] + tyrosine [extracellular] -> Na+ [cytosol] + tryptophan [extracellular] + tyrosine [cytosol]
   Genes: V3C99_004581
   Evidence: PMID 14770309, 14770310

874. MAR05673
   Na+ [extracellular] + tryptophan [extracellular] + valine [cytosol] -> Na+ [cytosol] + tryptophan [cytosol] + valine [extracellular]
   Genes: V3C99_004581 or V3C99_007156
   Evidence: PMID 14770309, 14770310

875. MAR05772
   Na+ [extracellular] + tryptophan [cytosol] + valine [extracellular] -> Na+ [cytosol] + tryptophan [extracellular] + valine [cytosol]
   Genes: V3C99_004581
   Evidence: PMID 14770309, 14770310

876. Transport of 3-Hydroxy-L-Kynurenine
   tryptophan [cytosol] + 3-hydroxy-L-kynurenine [extracellular] <-> 3-hydroxy-L-kynurenine [cytosol] + tryptophan [extracellular]
   Genes: V3C99_007156

877. Tyrptophan Transport by B0At3
   chloride [extracellular] + Na+ [extracellular] + tryptophan [extracellular] -> chloride [cytosol] + Na+ [cytosol] + tryptophan [cytosol]
   Genes: V3C99_017463

878. MAR05546
   tyrosine [cytosol] + valine [extracellular] <-> tyrosine [extracellular] + valine [cytosol]
   Genes: V3C99_007156
   Evidence: PMID 14770309, 14770310

879. MAR05074
   tyrosine [cytosol] <-> tyrosine [extracellular]
   Genes: V3C99_004581 or V3C99_007156 or V3C99_011188
   Evidence: PMID 12930836, 16288981, 911815, 10049700, 10574970, 11389679, 11557028, 11564694, 12824232, 14574404

880. MAR05318
   Na+ [extracellular] + tyrosine [extracellular] -> Na+ [cytosol] + tyrosine [cytosol]
   Genes: V3C99_017463

881. MAR05774
   Na+ [extracellular] + tyrosine [cytosol] + valine [extracellular] -> Na+ [cytosol] + tyrosine [extracellular] + valine [cytosol]
   Genes: V3C99_004581
   Evidence: PMID 14770309, 14770310

882. MAR05703
   Na+ [extracellular] + tyrosine [extracellular] + valine [cytosol] -> Na+ [cytosol] + tyrosine [cytosol] + valine [extracellular]
   Genes: V3C99_004581
   Evidence: PMID 14770309, 14770310

883. MAR05099
   tyrosine [cytosol] + H+ [inner mitochondria] -> H+ [mitochondria] + tyrosine [mitochondria]
   Evidence: PMID 12930836, 16288981, 911815, 10049700, 10574970, 11389679, 11557028, 11564694, 12824232, 14574404

884. Vesicular Transport
   tyrosine [cytosol] -> tyrosine [mitochondria]
   Evidence: PMID 10049700, 10574970, 11389679, 11557028, 11564694, 12824232, 12930836, 14574404, 16288981, 911815

885. Valine Transport by B0At3
   chloride [extracellular] + Na+ [extracellular] + valine [extracellular] -> chloride [cytosol] + Na+ [cytosol] + valine [cytosol]
   Genes: V3C99_017463

886. MAR05951
   ornithine [extracellular] + valine [cytosol] -> ornithine [cytosol] + valine [extracellular]
   Genes: V3C99_004581 and V3C99_011790
   Evidence: PMID 14770309, 14770310

887. MAR05118
   valine [cytosol] + H+ [inner mitochondria] -> H+ [mitochondria] + valine [mitochondria]

888. Valine Reversible Mitochondrial Transport
   valine [cytosol] <-> valine [mitochondria]
   Evidence: PMID 11004451

889. Tyrosine Transport by B0At3
   chloride [extracellular] + Na+ [extracellular] + tyrosine [extracellular] -> chloride [cytosol] + Na+ [cytosol] + tyrosine [cytosol]
   Genes: V3C99_017463

890. MAR05952
   ornithine [extracellular] + threonine [cytosol] -> ornithine [cytosol] + threonine [extracellular]
   Genes: V3C99_004581 and V3C99_011790
   Evidence: PMID 14770309, 14770310

891. MAR05117
   threonine [cytosol] -> threonine [mitochondria]
   Evidence: PMID 911815, 12930836, 16288981

892. Transport of Methionine by Y+Lat1 Or Y+Lat2 with Symporter of H
   arginine [cytosol] + H+ [extracellular] + methionine [extracellular] -> arginine [extracellular] + H+ [cytosol] + methionine [cytosol]
   Genes: V3C99_004581
   Evidence: PMID 11546643, 18195088

893. Methionine Transport by B0At3
   chloride [extracellular] + methionine [extracellular] + Na+ [extracellular] -> chloride [cytosol] + methionine [cytosol] + Na+ [cytosol]
   Genes: V3C99_017463

894. Transport of Phenylalanine by Y+Lat1 Or Y+Lat2 with Symport of H
   arginine [cytosol] + H+ [extracellular] + phenylalanine [extracellular] -> arginine [extracellular] + H+ [cytosol] + phenylalanine [cytosol]
   Genes: V3C99_004581
   Evidence: PMID 11546643, 18195088

895. MAR05115
   phenylalanine [cytosol] + H+ [inner mitochondria] -> H+ [mitochondria] + phenylalanine [mitochondria]

896. MAR05116
   phenylalanine [mitochondria] + H+ [inner mitochondria] -> H+ [mitochondria] + phenylalanine [cytosol]

897. Transport of L-Kynurenine
   phenylalanine [cytosol] + kynurenine [extracellular] <-> kynurenine [cytosol] + phenylalanine [extracellular]
   Genes: V3C99_004581

898. Phenylalanine Transport by B0At3
   chloride [extracellular] + Na+ [extracellular] + phenylalanine [extracellular] -> chloride [cytosol] + Na+ [cytosol] + phenylalanine [cytosol]
   Genes: V3C99_017463

899. MAR06321
   H+ [cytosol] + lysine [mitochondria] -> H+ [mitochondria] + lysine [cytosol]
   Genes: V3C99_002294
   Evidence: PMID 14598172, 8132483

900. Hydrolysis of Leucylleucine
   H2O + Leucylleucine <-> 2 leucine  (cytosol)
   Genes: V3C99_014572
   Evidence: PMID 1908238, 1931152

901. MAR06325
   histidine [cytosol] + H+ [inner mitochondria] -> H+ [mitochondria] + histidine [mitochondria]
   Genes: V3C99_002294

902. MAR06326
   histidine [mitochondria] + H+ [inner mitochondria] -> H+ [mitochondria] + histidine [cytosol]
   Genes: V3C99_002294
   Evidence: PMID 14598172, 8132483

903. MAR06379
   homoserine [extracellular] + Na+ [extracellular] -> homoserine [cytosol] + Na+ [cytosol]
   Genes: V3C99_011188
   Evidence: PMID 12845534, 10823827, 11452978, 15632147

904. Transport of L-Homoserine, Mitochondrial
   homoserine [mitochondria] <-> homoserine [cytosol]

905. MAR06383
   H+ [cytosol] + homoserine [extracellular] + Na+ [extracellular] -> H+ [extracellular] + homoserine [cytosol] + Na+ [cytosol]
   Genes: V3C99_011188
   Evidence: PMID 12845534

906. MAR05101
   glutamine [cytosol] + H+ [inner mitochondria] -> glutamine [mitochondria] + H+ [mitochondria]
   Evidence: PMID 11004451, 2015813

907. MAR05102
   glutamine [mitochondria] + H+ [inner mitochondria] -> glutamine [cytosol] + H+ [mitochondria]

908. L-Glutamine Transport via Electroneutral Transporter
   glutamine [cytosol] -> glutamine [mitochondria]

909. Diffusion of Putriscine into the Endothelial Cells
   putrescine [extracellular] <-> putrescine [cytosol]
   Evidence: PMID 9505881, 11564949

910. MAR04959
   putrescine [cytosol] <-> putrescine [mitochondria]
   Evidence: PMID 1526979

911. Transport of Trans-4-Hydroxy-L-Proline
   trans-4-hydroxy-L-proline [extracellular] <-> trans-4-hydroxy-L-proline [mitochondria]

912. Transport of Guanidinoacetic Acid
   chloride [extracellular] + 2 Na+ [extracellular] + guanidinoacetate [extracellular] -> chloride [cytosol] + guanidinoacetate [cytosol] + 2 Na+ [cytosol]

913. Transport of Guanidinoacetic Acid
   guanidinoacetate [extracellular] <-> guanidinoacetate [cytosol]

914. MAR07637
   2 ATP [cytosol] + 2 H2O [cytosol] + 3 noradrenaline [cytosol] -> 2 ADP [cytosol] + 2 H+ [cytosol] + 3 noradrenaline [extracellular] + 2 Pi [cytosol]
   Genes: V3C99_017761

915. MAR06242
   2 Na+ [extracellular] + noradrenaline [extracellular] -> 2 Na+ [cytosol] + noradrenaline [cytosol]
   Genes: V3C99_006008

916. Secretion of Noradrenaline  via Secretory Vesicle (ATP Driven), EC 2.7.7.18
   ATP [cytosol] + H2O [cytosol] + noradrenaline [cytosol] -> ADP [cytosol] + H+ [cytosol] + noradrenaline [extracellular] + Pi [cytosol]
   Genes: V3C99_017761
   Evidence: PMID 12827358, 15383652

917. MAR09615
   Na+ [extracellular] + noradrenaline [extracellular] -> Na+ [cytosol] + noradrenaline [cytosol]
   Genes: V3C99_006008

918. MAR01861
   2 ATP [peroxisome] + 2 H2O [peroxisome] + taurochenodeoxycholate [peroxisome] -> 2 ADP [peroxisome] + 2 H+ [peroxisome] + 2 Pi [peroxisome] + taurochenodeoxycholate [extracellular]
   Evidence: PMID 15297262, 17416343

919. Bile Acid Intracellular Transport, EC 4.2.1.17
   taurochenodeoxycholate [extracellular] <-> taurochenodeoxycholate [cytosol]

920. Bile Acid Intracellular Transport
   taurochenodeoxycholate [peroxisome] <-> taurochenodeoxycholate [cytosol]

921. NADPH:NAD+ oxidoreductase, EC 1.6.1.1, 1.6.1.2
   NADH [mitochondria] + NADP+ [mitochondria] + H+ [inner mitochondria] -> H+ [mitochondria] + NAD+ [mitochondria] + NADPH [mitochondria]
   Genes: V3C99_017362
   Evidence: PMID 10216162, 12223207

922. MAR09586
   Mg2+ [extracellular] -> Mg2+ [cytosol]
   Genes: V3C99_008535

923. MAR00004
   1-acylglycerol-chylomicron pool [extracellular] -> 1-acylglycerol-chylomicron pool [cytosol]

924. MAR00009
   1-acylglycerol-VLDL pool [extracellular] -> 1-acylglycerol-VLDL pool [cytosol]

925. MAR00015
   NEFA blood pool in -> 0.0048 (10Z)-heptadecenoic acid + 0.0016 (11Z,14Z)-eicosadienoic acid + 0.0016 (11Z,14Z,17Z)-eicosatrienoic acid + 0.0001 (13Z)-eicosenoic acid + 0.0001 (13Z)-octadecenoic acid + 0.0001 (13Z,16Z)-docosadienoic acid + 0.0001 (4Z,7Z,10Z,13Z,16Z)-DPA + 0.0001 (6Z,9Z)-octadecadienoic acid + 0.0001 (6Z,9Z,12Z,15Z,18Z)-TPA + 0.0001 (6Z,9Z,12Z,15Z,18Z,21Z)-THA + 0.0001 (7Z)-octadecenoic acid + 0.0001 (7Z)-tetradecenoic acid + 0.0001 (9E)-tetradecenoic acid + 0.0001 (9Z,12Z,15Z,18Z)-TTA + 0.0001 (9Z,12Z,15Z,18Z,21Z)-TPA + 0.0001 10,13,16,19-docosatetraenoic acid + 0.0001 10,13,16-docosatriynoic acid + 0.0001 12,15,18,21-tetracosatetraenoic acid + 0.0001 13,16,19-docosatrienoic acid + 0.0001 7-palmitoleic acid + 0.0001 8,11-eicosadienoic acid + 0.0001 9-eicosenoic acid + 0.0001 9-heptadecylenic acid + 0.0017 adrenic acid + 0.0137 arachidonate + 0.0007 behenic acid + 0.0005 cerotic acid + 0.0001 cis-cetoleic acid + 0.0002 cis-erucic acid + 0.0001 cis-gondoic acid + 0.0001 cis-vaccenic acid + 0.0046 DHA + 0.0025 dihomo-gamma-linolenate + 0.0019 DPA + 0.0011 eicosanoate + 0.0001 elaidate + 0.002 EPA + 0.0048 gamma-linolenate + 0.0001 heneicosanoic acid + 0.0034 lauric acid + 0.0012 lignocerate + 0.071 linoleate + 0.0005 linolenate + 0.0056 margaric acid + 0.0005 mead acid + 0.0283 myristic acid + 0.0003 nervonic acid + 0.0001 nonadecylic acid + 0.3746 oleate + 0.0001 omega-3-arachidonic acid + 0.2949 palmitate + 0.0686 palmitolate + 0.003 pentadecylic acid + 0.0001 physeteric acid + 0.1031 stearate + 0.0001 stearidonic acid + 0.0002 tricosanoic acid + 0.0001 tridecylic acid + 0.0001 ximenic acid  (extracellular)

926. MAR00016
   0.0001 (10Z)-heptadecenoic acid + 0.0023 (11Z,14Z)-eicosadienoic acid + 0.0003 (11Z,14Z,17Z)-eicosatrienoic acid + 0.0002 (13Z)-eicosenoic acid + 0.003 (13Z)-octadecenoic acid + 0.0001 (13Z,16Z)-docosadienoic acid + 0.0001 (4Z,7Z,10Z,13Z,16Z)-DPA + 0.0001 (6Z,9Z)-octadecadienoic acid + 0.0001 (6Z,9Z,12Z,15Z,18Z)-TPA + 0.0001 (6Z,9Z,12Z,15Z,18Z,21Z)-THA + 0.0001 (7Z)-octadecenoic acid + 0.0004 (7Z)-tetradecenoic acid + 0.0023 (9E)-tetradecenoic acid + 0.0001 (9Z,12Z,15Z,18Z)-TTA + 0.0001 (9Z,12Z,15Z,18Z,21Z)-TPA + 0.0001 10,13,16,19-docosatetraenoic acid + 0.0001 10,13,16-docosatriynoic acid + 0.0001 12,15,18,21-tetracosatetraenoic acid + 0.0001 13,16,19-docosatrienoic acid + 0.0045 7-palmitoleic acid + 0.0002 8,11-eicosadienoic acid + 0.001 9-eicosenoic acid + 0.0037 9-heptadecylenic acid + 0.0008 adrenic acid + 0.0051 arachidonate + 0.0002 behenic acid + 0.0001 cerotic acid + 0.0001 cis-cetoleic acid + 0.0002 cis-erucic acid + 0.0046 cis-gondoic acid + 0.0204 cis-vaccenic acid + 0.0012 DHA + 0.0021 dihomo-gamma-linolenate + 0.0009 DPA + 0.0009 eicosanoate + 0.0001 elaidate + 0.0009 EPA + 0.0005 gamma-linolenate + 0.0001 heneicosanoic acid + 0.0061 lauric acid + 0.0001 lignocerate + 0.1573 linoleate + 0.0073 linolenate + 0.0001 margaric acid + 0.0001 mead acid + 0.035 myristic acid + 0.0001 nervonic acid + 0.0001 nonadecylic acid + 0.383 oleate + 0.0004 omega-3-arachidonic acid + 0.2478 palmitate + 0.0395 palmitolate + 0.0039 pentadecylic acid + 0.0001 physeteric acid + 0.0613 stearate + 0.0001 stearidonic acid + 0.0001 tricosanoic acid + 0.0001 tridecylic acid + 0.0001 ximenic acid -> NEFA blood pool out  (extracellular)

927. MAR00240
   (10Z)-heptadecenoic acid [extracellular] -> (10Z)-heptadecenoic acid [cytosol]
   Genes: V3C99_008969 or V3C99_016952

928. MAR00428
   (11Z,14Z)-eicosadienoic acid [extracellular] -> (11Z,14Z)-eicosadienoic acid [cytosol]
   Genes: V3C99_008969 or V3C99_016952

929. MAR00380
   (11Z,14Z,17Z)-eicosatrienoic acid [extracellular] -> (11Z,14Z,17Z)-eicosatrienoic acid [cytosol]
   Genes: V3C99_008969 or V3C99_016952

930. MAR00288
   (13Z)-eicosenoic acid [extracellular] -> (13Z)-eicosenoic acid [cytosol]
   Genes: V3C99_008969 or V3C99_016952

931. MAR00254
   (13Z)-octadecenoic acid [extracellular] -> (13Z)-octadecenoic acid [cytosol]
   Genes: V3C99_008969 or V3C99_016952

932. MAR00432
   (13Z,16Z)-docosadienoic acid [extracellular] -> (13Z,16Z)-docosadienoic acid [cytosol]
   Genes: V3C99_008969 or V3C99_016952

933. MAR00424
   (4Z,7Z,10Z,13Z,16Z)-DPA [extracellular] -> (4Z,7Z,10Z,13Z,16Z)-DPA [cytosol]
   Genes: V3C99_008969 or V3C99_016952

934. MAR00274
   (6Z,9Z)-octadecadienoic acid [extracellular] -> (6Z,9Z)-octadecadienoic acid [cytosol]
   Genes: V3C99_008969 or V3C99_016952

935. MAR00420
   (6Z,9Z,12Z,15Z,18Z)-TPA [extracellular] -> (6Z,9Z,12Z,15Z,18Z)-TPA [cytosol]
   Genes: V3C99_008969 or V3C99_016952

936. MAR00372
   (6Z,9Z,12Z,15Z,18Z,21Z)-THA [extracellular] -> (6Z,9Z,12Z,15Z,18Z,21Z)-THA [cytosol]
   Genes: V3C99_008969 or V3C99_016952

937. MAR00270
   (7Z)-octadecenoic acid [extracellular] -> (7Z)-octadecenoic acid [cytosol]
   Genes: V3C99_008969 or V3C99_016952

938. MAR00203
   (7Z)-tetradecenoic acid [extracellular] -> (7Z)-tetradecenoic acid [cytosol]
   Genes: V3C99_008969 or V3C99_016952

939. MAR00199
   (9E)-tetradecenoic acid [extracellular] -> (9E)-tetradecenoic acid [cytosol]
   Genes: V3C99_008969 or V3C99_016952

940. MAR00416
   (9Z,12Z,15Z,18Z)-TTA [extracellular] -> (9Z,12Z,15Z,18Z)-TTA [cytosol]
   Genes: V3C99_008969 or V3C99_016952

941. MAR00368
   (9Z,12Z,15Z,18Z,21Z)-TPA [extracellular] -> (9Z,12Z,15Z,18Z,21Z)-TPA [cytosol]
   Genes: V3C99_008969 or V3C99_016952

942. MAR00388
   10,13,16,19-docosatetraenoic acid [extracellular] -> 10,13,16,19-docosatetraenoic acid [cytosol]
   Genes: V3C99_008969 or V3C99_016952

943. MAR00436
   10,13,16-docosatriynoic acid [extracellular] -> 10,13,16-docosatriynoic acid [cytosol]
   Genes: V3C99_008969 or V3C99_016952

944. MAR00392
   12,15,18,21-tetracosatetraenoic acid [extracellular] -> 12,15,18,21-tetracosatetraenoic acid [cytosol]
   Genes: V3C99_008969 or V3C99_016952

945. MAR00384
   13,16,19-docosatrienoic acid [extracellular] -> 13,16,19-docosatrienoic acid [cytosol]
   Genes: V3C99_008969 or V3C99_016952

946. MAR00232
   7-palmitoleic acid [extracellular] -> 7-palmitoleic acid [cytosol]
   Genes: V3C99_008969 or V3C99_016952

947. MAR00300
   8,11-eicosadienoic acid [extracellular] -> 8,11-eicosadienoic acid [cytosol]
   Genes: V3C99_008969 or V3C99_016952

Subsystem: Transport reactions